# Taurine and hypotaurine metabolism - Pontivivens ytuae
KEGG pathway poz00430
Organism: Pontivivens ytuae (Prokaryotes > Bacteria > Alphaproteobacteria > Pontivivens)
Derived from the reference map by orthology, which does not show that the pathway is active here.
Class: Metabolism > Metabolism of other amino acids

Reactions
  Acetyl phosphate <=> Acetate. ATP + Acetate <=> ADP + Acetyl phosphate (R00315, EC 2.7.2.1). Catalysed by acetate kinase: I0K15_07125.
  Taurine => 5-L-Glutamyl-taurine. (5-L-Glutamyl)-peptide + Taurine <=> Peptide + 5-L-Glutamyl-taurine (R01687, EC 2.3.2.2). Catalysed by gamma-glutamyltranspeptidase / glutathione hydrolase: I0K15_01140, ggt (I0K15_01290), I0K15_01725, I0K15_09640.
  L-Alanine <=> Pyruvate. L-Alanine + NAD+ + H2O <=> Pyruvate + Ammonia + NADH + H+ (R00396, EC 1.4.1.1). Catalysed by alanine dehydrogenase: ald (I0K15_13485).
